Organism: Pseudalkalibacillus hwajinpoensis KcN21-2, genome GCF_020524205.2 (Bacilli); 4 of 6 orthologous groups of one pathway present.

- PpsA, Phosphoenolpyruvate synthase/pyruvate phosphate dikinase (COG0574; EC 2.7.9.1;EC 2.7.9.2): LC071_RS17125 (WP_306109135.1, 359 aa), LC071_RS17130 (WP_306109136.1, 392 aa)
  pyruvate + phosphate + ATP = phosphoenolpyruvate + AMP + diphosphate + H(+); pyruvate + ATP + H2O = phosphoenolpyruvate + AMP + phosphate + 2 H(+)
- PckA, Phosphoenolpyruvate carboxykinase, ATP-dependent (COG1866; EC 4.1.1.49): LC071_RS06145 (WP_306109446.1, 536 aa)
  oxaloacetate + ATP = phosphoenolpyruvate + ADP + CO2
- FbpC, Fructose-1,6-bisphosphatase (COG3855; EC 3.1.3.11): LC071_RS02220 (WP_226613636.1, 643 aa)
  beta-D-fructose 1,6-bisphosphate + H2O = beta-D-fructose 6-phosphate + phosphate
- SuhB, Archaeal fructose-1,6-bisphosphatase (COG0483; EC 3.1.3.11): LC071_RS21205 (WP_226612699.1, 280 aa)
  beta-D-fructose 1,6-bisphosphate + H2O = beta-D-fructose 6-phosphate + phosphate
Not found in this genome: PckG (COG1274), Fbp (COG0158)

Pathway or system: Gluconeogenesis.
